Novobiocin biosynthesis - Jiella pelagia
KEGG pathway jie00401
Organism: Jiella pelagia (Prokaryotes > Bacteria > Alphaproteobacteria > Jiella)
Projected from a reference pathway through KEGG orthologs, so not all of it need apply to this organism.
Only part of this genome's gene assignments is listed here.
Class: Metabolism > Biosynthesis of other secondary metabolites

Reactions
  L-Tyrosine <=> 3-(4-Hydroxyphenyl)pyruvate. L-Tyrosine + 2-Oxoglutarate <=> 3-(4-Hydroxyphenyl)pyruvate + L-Glutamate (R00734, EC 2.6.1.1, 2.6.1.9). Catalysed by aspartate aminotransferase: OH818_02725; histidinol-phosphate aminotransferase: OH818_14060, hisC (OH818_27785).
  Prephenate => 3-(4-Hydroxyphenyl)pyruvate. Prephenate + NAD+ <=> 3-(4-Hydroxyphenyl)pyruvate + CO2 + NADH + H+ (R01728, EC 1.3.1.12). Catalysed by cyclohexadieny/prephenate dehydrogenase: OH818_27790.
